Pyruvate fermentation to lactate in Pontimonas salivibrio

Class: Fermentation. Proteins placed by automatic annotation (unreviewed entries).

Sub-pathway: (S)-lactate from pyruvate
Step 1 of 1: L-lactate dehydrogenase (EC 1.1.1.27). Genes: C3B54_111155 (A0A2L2BR26)
  (S)-lactate + NAD(+) = pyruvate + NADH + H(+) [RHEA:23444]
